Novobiocin biosynthesis - Klebsiella pneumoniae subsp. pneumoniae KPNIH30
KEGG pathway kpw00401
Organism: Klebsiella pneumoniae subsp. pneumoniae KPNIH30 (Prokaryotes > Bacteria > Enterobacteria > Klebsiella)
The steps and any description are KEGG's general ones. This genome's genes are matched to them by orthology.
Class: Metabolism > Biosynthesis of other secondary metabolites

Reactions:
L-Tyrosine <=> 3-(4-Hydroxyphenyl)pyruvate. L-Tyrosine + 2-Oxoglutarate <=> 3-(4-Hydroxyphenyl)pyruvate + L-Glutamate (R00734, EC 2.6.1.1, 2.6.1.57, 2.6.1.9). Catalysed by aspartate aminotransferase: KPNIH30_09445; histidinol-phosphate aminotransferase: KPNIH30_17880; aromatic-amino-acid transaminase: KPNIH30_01535, KPNIH30_12175.
Prephenate => 3-(4-Hydroxyphenyl)pyruvate. Prephenate + NAD+ <=> 3-(4-Hydroxyphenyl)pyruvate + CO2 + NADH + H+ (R01728, EC 1.3.1.12). Catalysed by chorismate mutase / prephenate dehydrogenase: tyrA (KPNIH30_20180).

Compounds on the reference map, across all species:
L-Tyrosine; L-Proline; Prephenate; 3-(4-Hydroxyphenyl)pyruvate; Coumermycin A1; Novobiocin; Clorobiocin; 3-Dimethylallyl-4-hydroxyphenylpyruvate; 3-Dimethylallyl-4-hydroxymandelic acid; 3-Dimethylallyl-4-hydroxybenzoate; 3-Dimethylallyl-4-hydroxybenzaldehyde; 3-Dimethylallyl-beta-hydroxy-L-tyrosyl-[pcp]; L-Tyrosyl-[pcp]; beta-Hydroxy-L-tyrosyl-[pcp]; beta-Keto-L-tyrosyl-[pcp]; 2-Hydroxy-beta-keto-L-tyrosyl-[pcp]; 3-Amino-4,7-dihydroxycoumarin; 3-Amino-4,7-dihydroxy-8-chlorocoumarin; L-Prolyl-[pcp]; Chlorobiocic acid; Novclobiocin 105; Novclobiocin 104; Novobiocic acid; Demethyldecarbamoylnovobiocin; Decarbamoylnovobiocin; 3-Methylpyrrole-2,4-dicarboxylic acid; Coumermic acid; Coumermycin D; dTDP-5-dimethyl-L-lyxose; Pyrrole-2-carbonyl-[pcp]; 8-Demethylnovobiocic acid; 5-[[(4,7-Dihydroxy-2-oxo-2H-1-benzopyran-3-yl)amino]carbonyl]-4-methyl-1H-pyrrole-3-carboxylate

Related pathways:
Arginine and proline metabolism; Phenylalanine, tyrosine and tryptophan biosynthesis; Polyketide sugar unit biosynthesis
